Path2Models BMID000000142031: Nitrotoluene degradation
Organism: Mycobacterium canettii (strain CIPT 140010059)
2 reactions and 4 genes.
The model assigns no subsystems; reactions are grouped by the KEGG pathway of their KEGG reaction, so a group may be only a fragment of its pathway. Arrows are two-way because the pipeline did not curate directions.

1. acetyl-CoA:2,4-diamino-6-nitrotoluene N-acetyltransferase, EC 2.3.1.5
   acetyl-CoA(4-) + 2,4-Diamino-6-nitrotoluene <-> 4-Acetamido-2-amino-6-nitrotoluene + CoA  (intracellular)
   Genes: nat
   KEGG R08036

2. R08034, EC 1.12.7.2, 1.12.99.6, 1.2.7.1, 1.2.7.4, 1.2.99.2, 2.1.1.245
   2,4-Diamino-6-nitrotoluene <-> 2,4-Diamino-6-hydroxylaminotoluene  (intracellular)
   Genes: MCAN_RS01950 or MCAN_RS01955 or MCAN_RS01960
   KEGG R08034

Genes: nat, MCAN_RS01950, MCAN_RS01955, MCAN_RS01960